Peptidoglycan recycling in Azospirillum thermophilum

Class: Cell wall biogenesis. Proteins placed by automatic annotation (unreviewed entries).

Member: anhydro-N-acetylmuramic acid kinase (EC 2.7.1.170). Genes: anmK (DEW08_09775, A0A2S2CUJ0)
  1,6-anhydro-N-acetyl-beta-muramate + ATP + H2O = N-acetyl-D-muramate 6-phosphate + ADP + H(+) [RHEA:24952]
